Organism: Streptococcus pneumoniae Taiwan19F-14
Source: SPNE487213Cyc 17.0 (computationally predicted pathway/genome database)

Steps:
1. L-serine + tetrahydrofolate <=> 5,10-methylenetetrahydrofolate + glycine + H2O (EC 2.1.2.1)
   enzyme: serine hydroxymethyltransferase, encoded by glyA (SPT_1076); located in cytoplasm

Genes (1): glyA

This is the pathway glycine biosynthesis I

Identifier: GLYSYN-PWY
Pathway class: Glycine Biosynthesis
Evidence: computational
